L-leucine biosynthesis in Vulgatibacter incomptus

Class: Amino-acid biosynthesis. Proteins placed by automatic annotation (unreviewed entries).

Sub-pathway: L-leucine from 3-methyl-2-oxobutanoate
Step 4 of 4: branched-chain-amino-acid transaminase (EC 2.6.1.42). Genes: AKJ08_2017 (A0A0K1PDN1)
  L-isoleucine + 2-oxoglutarate = (S)-3-methyl-2-oxopentanoate + L-glutamate [RHEA:24801]
  L-leucine + 2-oxoglutarate = 4-methyl-2-oxopentanoate + L-glutamate [RHEA:18321]
  L-valine + 2-oxoglutarate = 3-methyl-2-oxobutanoate + L-glutamate [RHEA:24813]
